C5-Branched dibasic acid metabolism - Vibrio pomeroyi YSX02
KEGG pathway vpx00660
Organism: Vibrio pomeroyi YSX02
Derived from the reference map by orthology, which does not show that the pathway is active here.
Only part of this genome's gene assignments is listed here.
Class: Metabolism > Carbohydrate metabolism

Reactions:
- Pyruvate => (S)-2-Acetolactate. (S)-2-Acetolactate + CO2 <=> 2 Pyruvate (R00226, EC 2.2.1.6). Catalysed by acetolactate synthase I/III small subunit: ilvN (L0992_02020).
- Itaconate <=> Itaconyl-CoA. ATP + Itaconate + CoA <=> ADP + Orthophosphate + Itaconyl-CoA (R02404, EC 6.2.1.5). Catalysed by succinyl-CoA synthetase alpha subunit: sucD (L0992_11685); succinyl-CoA synthetase beta subunit: sucC (L0992_11690).
